BZIP60 targets
Arabidopsis thaliana, PlantRegMap

Transcription factor gene: AT1G42990

Targets from ChIP-seq or literature (5):
B73, BIP1, BIP2, BIP3, CNX2
